# Aminobenzoate degradation - Bisgaardia hudsonensis
KEGG pathway bhud00627
Organism: Bisgaardia hudsonensis (Prokaryotes > Bacteria > other Gammaproteobacteria > Bisgaardia)
Genes are placed on KEGG's reference pathway by orthology. The organism may not use every step.
Class: Metabolism > Xenobiotics biodegradation and metabolism

Reactions
* Benzoyl phosphate => Benzoate. Benzoyl phosphate + H2O <=> Benzoate + Orthophosphate (R01421, EC 3.6.1.7). Catalysed by acylphosphatase: A6A11_04425.
* Phenol => 4-Hydroxybenzoate. 4-Hydroxybenzoate <=> Phenol + CO2 (R01238, EC 4.1.1.61). Catalysed by flavin prenyltransferase: A6A11_05815.
